# PDCD1LG2
Organism: Pan troglodytes

Ligands in cell-cell communication lists:
1. PDCD1: listed by ConnectomeDB2025; inferred from the human pair; PMID 12893276
2. RGMB: listed by ConnectomeDB2025; inferred from the human pair; PMID 24752301